Organism: Roseimaritima ulvae. Proteins placed by automatic annotation (unreviewed entries).

Other members. Genes: UC8_50500 (A0A5B9QVD4)

Pathway: pentose and glucuronate interconversion (carbohydrate metabolism) in Roseimaritima ulvae.
